Tetrahydrobiopterin biosynthesis in Paramicrosporidium saccamoebae

Class: Cofactor biosynthesis. Proteins placed by automatic annotation (unreviewed entries).

Other members. Genes: PSACC_03340 (A0A2H9TGV7)
